# Fructose and mannose metabolism - Parageobacillus thermoglucosidasius C56-YS93
KEGG pathway gth00051
Organism: Parageobacillus thermoglucosidasius C56-YS93 (Prokaryotes > Bacteria > Bacilli > Parageobacillus)
Projected from a reference pathway through KEGG orthologs, so not all of it need apply to this organism.
Class: Metabolism > Carbohydrate metabolism

GDP-Man biosynthesis, Fru-6P => GDP-Man (module M01000, complete in this genome)
1. D-Fructose 6-phosphate <=> D-Mannose 6-phosphate. D-Mannose 6-phosphate <=> D-Fructose 6-phosphate (R00772, EC 5.3.1.8). Catalysed by mannose-6-phosphate isomerase: Geoth_3905.
2. D-Mannose 6-phosphate <=> D-Mannose 1-phosphate (R01818, EC 5.4.2.8). Catalysed by phosphomannomutase / phosphoglucomutase: Geoth_2081.
3. D-Mannose 1-phosphate => GDP-mannose. GTP + D-Mannose 1-phosphate <=> Diphosphate + GDP-mannose (R00885, EC 2.7.7.13). Catalysed by mannose-1-phosphate guanylyltransferase: Geoth_2084.

Further reactions
* D-Fructose => D-Fructose 6-phosphate. ATP + D-Fructose <=> ADP + D-Fructose 6-phosphate (R00760, EC 2.7.1.4). Catalysed by fructokinase: Geoth_0263.
* D-Fructose 6-phosphate => D-Fructose 1,6-bisphosphate. ATP + D-Fructose 6-phosphate <=> ADP + D-Fructose 1,6-bisphosphate (R00756, EC 2.7.1.11). Catalysed by 6-phosphofructokinase 1: Geoth_0897.
* D-Fructose 1,6-bisphosphate => D-Fructose 6-phosphate. D-Fructose 1,6-bisphosphate + H2O <=> D-Fructose 6-phosphate + Orthophosphate (R00762, EC 3.1.3.11). Catalysed by fructose-1,6-bisphosphatase II: Geoth_3831.
* D-Fructose 1,6-bisphosphate <=> D-Glyceraldehyde 3-phosphate. D-Fructose 1,6-bisphosphate <=> Glycerone phosphate + D-Glyceraldehyde 3-phosphate (R01068, EC 4.1.2.13). Catalysed by fructose-bisphosphate aldolase, class II: Geoth_3834.
* D-Glyceraldehyde 3-phosphate <=> Glycerone phosphate (R01015, EC 5.3.1.1). Catalysed by triosephosphate isomerase (TIM): Geoth_0444.
* D-Fructose 1-phosphate <=> Glycerone phosphate + D-Glyceraldehyde (R02568, EC 4.1.2.13). Catalysed by fructose-bisphosphate aldolase, class II: Geoth_3834.
* D-Fructose 1-phosphate => D-Fructose 1,6-bisphosphate. ATP + D-Fructose 1-phosphate <=> ADP + D-Fructose 1,6-bisphosphate (R13203, EC 2.7.1.56). Catalysed by 1-phosphofructokinase: Geoth_2211.
* D-Fructose => D-Fructose 1-phosphate. Protein N(pi)-phospho-L-histidine + D-Fructose <=> Protein histidine + D-Fructose 1-phosphate (R03232, EC 2.7.1.202). Catalysed by fructose PTS system EIIBC or EIIC component: Geoth_2210.
* L-Rhamnose <=> L-Rhamnulose (R02437, EC 5.3.1.14). Catalysed by L-rhamnose isomerase: Geoth_3552.
* L-Rhamnulose 1-phosphate => (S)-Lactaldehyde + Glycerone phosphate. L-Rhamnulose 1-phosphate <=> Glycerone phosphate + (S)-Lactaldehyde (R02263, EC 4.1.2.19). Catalysed by rhamnulose-1-phosphate aldolase: Geoth_3551.
* alpha-D-Glucose <=> D-Fructose (R00878, EC 5.3.1.5). Catalysed by xylose isomerase: Geoth_2243.
* D-Allose 6-phosphate <=> D-Allulose 6-phosphate (R09030, EC 5.3.1.6). Catalysed by ribose 5-phosphate isomerase B: Geoth_3815.
* D-Mannitol 1-phosphate <=> D-Fructose 6-phosphate. D-Mannitol 1-phosphate + NAD+ <=> D-Fructose 6-phosphate + NADH + H+ (R00758, EC 1.1.1.17). Catalysed by mannitol-1-phosphate 5-dehydrogenase: Geoth_2323.
* Mannitol => D-Mannitol 1-phosphate. Protein N(pi)-phospho-L-histidine + Mannitol <=> Protein histidine + D-Mannitol 1-phosphate (R02704, EC 2.7.1.197). Catalysed by mannitol PTS system EIIA component: Geoth_2324; mannitol PTS system EIICBA or EIICB component: Geoth_2326.

Modules complete in this genome
* GDP-Man biosynthesis, Fru-6P => GDP-Man (M01000)
